Organism: Oceanicoccus sagamiensis. Proteins placed by automatic annotation (unreviewed entries).

Member: tRNA (guanine(46)-N(7))-methyltransferase (EC 2.1.1.33). Genes: trmB (BST96_08675, A0A1X9N940)
  guanosine(46) in tRNA + S-adenosyl-L-methionine = N(7)-methylguanosine(46) in tRNA + S-adenosyl-L-homocysteine [RHEA:42708]

Pathway: N(7)-methylguanine-tRNA biosynthesis (trna modification) in Oceanicoccus sagamiensis.
